Organism: Chthoniobacter flavus Ellin428. Proteins placed by automatic annotation (unreviewed entries).

Sub-pathway: UMP from uracil
Step 1 of 1: uracil phosphoribosyltransferase (EC 2.4.2.9). Genes: CfE428DRAFT_6072 (B4DAY1)
  UMP + diphosphate = 5-phospho-alpha-D-ribose 1-diphosphate + uracil [RHEA:13017]

Pathway: UMP biosynthesis via salvage pathway (pyrimidine metabolism) in Chthoniobacter flavus Ellin428.
